1,2-propanediol degradation in Fonticella tunisiensis

Class: Polyol metabolism. Proteins placed by automatic annotation (unreviewed entries).

Member: phosphate propanoyltransferase (EC 2.3.1.222). Genes: EDD71_13023 (A0A4R7K9R0)
  propanoyl-CoA + phosphate = propanoyl phosphate + CoA [RHEA:28046]
